D-ribose degradation in Mesobacillus subterraneus

Class: Carbohydrate metabolism. Proteins placed by automatic annotation (unreviewed entries).

Sub-pathway: D-ribose 5-phosphate from beta-D-ribopyranose
Step 1 of 2: D-ribose pyranase (EC 5.4.99.62). Genes: rbsD (UB32_02710, A0A0D6ZEG9)
  beta-D-ribopyranose = beta-D-ribofuranose [RHEA:25432]
